A KEGG organism pathway
Organism: Alicyclobacillus dauci (Prokaryotes > Bacteria > Bacilli > Alicyclobacillus)
Genes are placed on KEGG's reference pathway by orthology. The organism may not use every step.

Interactions and regulation (reference wiring, genes placed by orthology)
- NZD86_08480 [iscS]/NZD86_14775 [iscS] activates NZD86_10860 [TST]/NZD86_16565 [TST].
- NZD86_08480 [iscS]/NZD86_14775 [iscS] activates NZD86_19835 [tusA].
- NZD86_08480 [iscS]/NZD86_14775 [iscS] activates NZD86_22860 [moeB].
- NZD86_08480 [iscS]/NZD86_14775 [iscS] activates thiI.
- thiI binds NZD86_16595 [thiF].
- thiS activates NZD86_16595 [thiF].

Genes
- NZD86_08480: cysteine desulfurase [K04487; EC 2.8.1.7]
- NZD86_14775: cysteine desulfurase [K04487; EC 2.8.1.7]
- NZD86_10860: sulfurtransferase [K01011; EC 2.8.1.1, 2.8.1.2]
- NZD86_16565: sulfurtransferase [K01011; EC 2.8.1.1, 2.8.1.2]
- NZD86_19835: sulfurtransferase TusA family protein [K04085; EC 2.8.1.-]
- mnmA (NZD86_16590): tRNA 2-thiouridine(34) synthase MnmA [K00566; EC 2.8.1.13]
- moaA (NZD86_22550): GTP 3',8-cyclase MoaA [K03639; EC 4.1.99.22]
- NZD86_22860: ThiF family adenylyltransferase [K21029; EC 2.7.7.80]
- moaC (NZD86_11470): cyclic pyranopterin monophosphate synthase MoaC [K03637; EC 4.6.1.17]
- thiI (NZD86_14770): tRNA 4-thiouridine(8) synthase ThiI [K03151; EC 2.8.1.4]
- thiS (NZD86_22875): sulfur carrier protein ThiS [K03154]
- NZD86_16595: ThiF family adenylyltransferase [K03148; EC 2.7.7.73]

The pathway described above: Sulfur relay system - Alicyclobacillus dauci
KEGG pathway adau04122
Class: Genetic Information Processing > Folding, sorting and degradation
